Organism: Malus domestica
Source: MapMan bin assignment (PLAZA 5.0)

Genes assigned to this bin (2):
- MD04G1037800
- MD13G1273000

MapMan bin: Solute transport > carrier-mediated transport > DMT superfamily > NST-TPT group > nucleotide sugar transporter (UTR6)
Identifier: 24.2.1.1.6
Parent bin: Solute transport > carrier-mediated transport > DMT superfamily > NST-TPT group
